Organism: Methylacidimicrobium cyclopophantes. Proteins placed by automatic annotation (unreviewed entries).

Member: 3-deoxy-8-phosphooctulonate synthase (EC 2.5.1.55). Genes: kdsA (MAMC_02247, A0A5E6MQQ6)
  D-arabinose 5-phosphate + phosphoenolpyruvate + H2O = 3-deoxy-alpha-D-manno-2-octulosonate-8-phosphate + phosphate [RHEA:14053]

Pathway: lipopolysaccharide biosynthesis (bacterial outer membrane biogenesis) in Methylacidimicrobium cyclopophantes.
